Multi-process regulation > RAM (Regulation of Ace2 and Morphogenesis) signalling
Prasinoderma coloniale, MapMan bin assignment (PLAZA 5.0)

Identifier: 27.12
Parent bin: Multi-process regulation
Child terms with annotated genes: Multi-process regulation > RAM (Regulation of Ace2 and Morphogenesis) signalling > protein kinase component (NDR) (1); Multi-process regulation > RAM (Regulation of Ace2 and Morphogenesis) signalling > NDR-activator component (MOB1/2) (1); Multi-process regulation > RAM (Regulation of Ace2 and Morphogenesis) signalling > protein kinase component (SIK1) (1); Multi-process regulation > RAM (Regulation of Ace2 and Morphogenesis) signalling > scaffold component (MO25) (1)

Multi-process regulation > RAM (Regulation of Ace2 and Morphogenesis) signalling > protein kinase component (NDR) (1):
PRCOL_00000984

Multi-process regulation > RAM (Regulation of Ace2 and Morphogenesis) signalling > NDR-activator component (MOB1/2) (1):
PRCOL_00005250

Multi-process regulation > RAM (Regulation of Ace2 and Morphogenesis) signalling > protein kinase component (SIK1) (1):
- PRCOL_00006243

Multi-process regulation > RAM (Regulation of Ace2 and Morphogenesis) signalling > scaffold component (MO25) (1):
PRCOL_00006261
